Cell cycle organisation > mitosis and meiosis > meiotic recombination > meiotic crossover > class II interference-insensitive crossover pathway > MUS81-independent pathway
Miscanthus sinensis, MapMan bin assignment (PLAZA 5.0)

Identifier: 13.3.5.5.2.2
Parent bin: Cell cycle organisation > mitosis and meiosis > meiotic recombination > meiotic crossover > class II interference-insensitive crossover pathway
Child terms with annotated genes: Cell cycle organisation > mitosis and meiosis > meiotic recombination > meiotic crossover > class II interference-insensitive crossover pathway > MUS81-independent pathway > endonuclease (FAN1) (2); Cell cycle organisation > mitosis and meiosis > meiotic recombination > meiotic crossover > class II interference-insensitive crossover pathway > MUS81-independent pathway > meiotic crossover formation factor (FANCD2) (2); Cell cycle organisation > mitosis and meiosis > meiotic recombination > meiotic crossover > class II interference-insensitive crossover pathway > MUS81-independent pathway > crosslink repair helicase (HRQ1) (7)

Cell cycle organisation > mitosis and meiosis > meiotic recombination > meiotic crossover > class II interference-insensitive crossover pathway > MUS81-independent pathway > endonuclease (FAN1) (2):
Misin18G081300, Misin19G059000

Cell cycle organisation > mitosis and meiosis > meiotic recombination > meiotic crossover > class II interference-insensitive crossover pathway > MUS81-independent pathway > meiotic crossover formation factor (FANCD2) (2):
- Misin04G030900
- Misin03G012600

Cell cycle organisation > mitosis and meiosis > meiotic recombination > meiotic crossover > class II interference-insensitive crossover pathway > MUS81-independent pathway > crosslink repair helicase (HRQ1) (7):
- Misin03G330800
- Misin04G353900
- Misin07G009900
- Misin08G007000
- Misin18G182500
- MisinT341600
- MisinT552000
